Lelliottia_amnigena_S10_bc10_testmultiplegenomes (TheMEMOLab/SalmonMicrobialGenomeAtlas_SMGA): Lipopolysaccharide biosynthesis
Organism: Lelliottia amnigena
19 reactions and 18 genes.
The model file names no subsystems; reactions are grouped by the subsystem or pathway that their identifiers have in BiGG, VMH, KEGG or MetaCyc, so a group may be only a fragment of its pathway.

1. phosphoenolpyruvate D arabinose 5 phosphate C 1 carboxyvinyltransferase phosphate hydrolysing 2 carboxy 2 oxoethyl forming, EC 2.5.1.55, 4.1.2.16
   H2O + Phosphoenolpyruvate + D-Arabinose 5-phosphate -> Phosphate + 3-Deoxy-D-manno-octulosonate 8-phosphate  (cytosol)
   Genes: Lelliottia_amnigena_S10_bc10__testmultiplegenomes.RAST.CDS.445

2. 3 Deoxy D manno octulosonate 8 phosphate 8 phosphohydrolase, EC 3.1.3.45
   H2O + 3-Deoxy-D-manno-octulosonate 8-phosphate -> Phosphate + 3-Deoxy-D-manno-2-octulosonate  (cytosol)
   Genes: Lelliottia_amnigena_S10_bc10__testmultiplegenomes.RAST.CDS.2196

3. CTP 3 deoxy D manno octulosonate cytidylyltransferase, EC 2.7.7.38
   CTP + 3-Deoxy-D-manno-2-octulosonate -> H+ + Diphosphate + CMP-3-deoxy-D-manno-octulosonate  (cytosol)
   Genes: Lelliottia_amnigena_S10_bc10__testmultiplegenomes.RAST.CDS.4506

4. CMP 3 deoxy D manno oct 2 ulosonate lipid IVA 3 deoxy D manno oct 2 ulosonate transferase, EC 2.4.99.12
   CMP-3-deoxy-D-manno-octulosonate + 2,3,2'3'-Tetrakis(beta-hydroxymyristoyl)-D-glucosaminyl-1,6-beta-D-glucosamine 1,4'-bisphosphate <-> H+ + CMP + KDO-lipid IV(A)  (cytosol)
   Genes: Lelliottia_amnigena_S10_bc10__testmultiplegenomes.RAST.CDS.2984 or Lelliottia_amnigena_S10_bc10__testmultiplegenomes.RAST.CDS.2985

5. CMP 3 deoxy D manno oct 2 ulosonate KDO lipid IVA 3 deoxy D manno oct 2 ulosonate transferase, EC 2.4.99.13
   CMP-3-deoxy-D-manno-octulosonate + KDO-lipid IV(A) <-> H+ + CMP + KDO(2)-lipid IV(A)  (cytosol)
   Genes: Lelliottia_amnigena_S10_bc10__testmultiplegenomes.RAST.CDS.2985 or Lelliottia_amnigena_S10_bc10__testmultiplegenomes.RAST.CDS.2984

6. R05146, EC 2.3.1.-, 2.3.1.241
   KDO(2)-lipid IV(A) + Dodecanoyl-ACP (n-C12:0ACP) -> ACP + KDO(2)-lipid IV(A) with laurate  (cytosol)
   Genes: Lelliottia_amnigena_S10_bc10__testmultiplegenomes.RAST.CDS.4671

7. R05075, EC 2.3.1.-
   Myristoyl-ACP (n-C14:0ACP) + KDO(2)-lipid IV(A) with laurate -> ACP + KDO(2)-lipid (A)  (cytosol)
   Genes: Lelliottia_amnigena_S10_bc10__testmultiplegenomes.RAST.CDS.574

8. D glycero beta D manno heptose 7 phosphate aldose ketose isomerase, EC 5.3.1.28
   Sedoheptulose 7-phosphate <-> D-Glycero-D-manno-heptose 7-phosphate  (cytosol)
   Genes: Lelliottia_amnigena_S10_bc10__testmultiplegenomes.RAST.CDS.3769

9. ATP D glycero beta D manno heptose 7 phosphate 1 phosphotransferase, EC 2.7.1.167
   ATP + D-Glycero-D-manno-heptose 7-phosphate -> H+ + ADP + D-Glycero-D-manno-heptose 1,7-bisphosphate  (cytosol)
   Genes: Lelliottia_amnigena_S10_bc10__testmultiplegenomes.RAST.CDS.2033 or Lelliottia_amnigena_S10_bc10__testmultiplegenomes.RAST.CDS.2033

10. D glycero beta D manno heptose 1 7 bisphosphate 7 phosphohydrolase, EC 3.1.3.82
   H2O + D-Glycero-D-manno-heptose 1,7-bisphosphate -> Phosphate + D-Glycero-D-manno-heptose 1-phosphate  (cytosol)
   Genes: Lelliottia_amnigena_S10_bc10__testmultiplegenomes.RAST.CDS.3748

11. ATP D glycero beta D manno heptose 1 phosphate adenylyltransferase, EC 2.7.7.70
   ATP + D-Glycero-D-manno-heptose 1-phosphate -> Diphosphate + ADP-D-glycero-D-manno-heptose  (cytosol)
   Genes: Lelliottia_amnigena_S10_bc10__testmultiplegenomes.RAST.CDS.2033 or Lelliottia_amnigena_S10_bc10__testmultiplegenomes.RAST.CDS.2033

12. ADP D glycero D manno heptose 6 epimerase, EC 5.1.3.20
   ADP-D-glycero-D-manno-heptose <-> ADP-L-glycero-D-manno-heptose  (cytosol)
   Genes: Lelliottia_amnigena_S10_bc10__testmultiplegenomes.RAST.CDS.2997

13. 3 Hydroxytetradecanoly acyl carrier protein UDP N acetyl glucosamine 3 O 3 hydroxytetradecanoyltransferase, EC 2.3.1.129
   H+ + UDP-N-acetyl-D-glucosamine + (R)-3-Hydroxytetradecanoyl-[acyl-carrier protein] -> UDP-3-O-(3-hydroxytetradecanoyl)-N-acetylglucosamine + ACP  (cytosol)
   Genes: Lelliottia_amnigena_S10_bc10__testmultiplegenomes.RAST.CDS.3722 or Lelliottia_amnigena_S10_bc10__testmultiplegenomes.RAST.CDS.4718

14. UDP 3 O 3R 3 hydroxymyristoyl N acetylglucosamine amidohydrolase, EC 3.5.1.108
   H2O + UDP-3-O-(3-hydroxytetradecanoyl)-N-acetylglucosamine <-> Acetate + UDP-3-O-(3-hydroxytetradecanoyl)-D-glucosamine  (cytosol)
   Genes: Lelliottia_amnigena_S10_bc10__testmultiplegenomes.RAST.CDS.3629

15. 3R 3 hydroxymyristoyl acyl carrier protein UDP 3 O 3R 3 hydroxymyristoyl alpha D glucosamine N acetyltransferase, EC 2.3.1.191
   UDP-3-O-(3-hydroxytetradecanoyl)-D-glucosamine + (R)-3-Hydroxytetradecanoyl-[acyl-carrier protein] -> UDP-2,3-bis(3-hydroxytetradecanoyl)glucosamine + ACP  (cytosol)
   Genes: Lelliottia_amnigena_S10_bc10__testmultiplegenomes.RAST.CDS.3720

16. UDP 2 3 bis3R 3 hydroxymyristoyl alpha D glucosamine 2 3 bis3R 3 hydroxymyristoyl beta D glucosaminyl 1 phosphate phosphohydrolase, EC 3.6.1.54
   H2O + UDP-2,3-bis(3-hydroxytetradecanoyl)glucosamine -> 2 H+ + UMP + 2,3-Bis(3-hydroxytetradecanoyl)-beta-D-glucosaminyl 1-phosphate  (cytosol)
   Genes: Lelliottia_amnigena_S10_bc10__testmultiplegenomes.RAST.CDS.3997

17. UDP 2 3 bis3 hydroxytetradecanoylglucosamine 2 3 bis 3 hydroxytetradecanoyl alpha D glucosaminyl 1 phosphate 2 3 bis3 hydroxytetradecanoyl glucosaminyltransferase, EC 2.4.1.182
   UDP-2,3-bis(3-hydroxytetradecanoyl)glucosamine + 2,3-Bis(3-hydroxytetradecanoyl)-beta-D-glucosaminyl 1-phosphate <-> UDP + Lipid A Disaccharide  (cytosol)
   Genes: Lelliottia_amnigena_S10_bc10__testmultiplegenomes.RAST.CDS.3723

18. ATP 2 3 2 3 tetrakis3 hydroxytetradecanoyl D glucosaminyl beta D 1 6 glucosaminyl alpha phosphate 4 O phosphotransferase, EC 2.7.1.130
   ATP + Lipid A Disaccharide -> H+ + ADP + 2,3,2'3'-Tetrakis(beta-hydroxymyristoyl)-D-glucosaminyl-1,6-beta-D-glucosamine 1,4'-bisphosphate  (cytosol)
   Genes: Lelliottia_amnigena_S10_bc10__testmultiplegenomes.RAST.CDS.4502

19. D glycero alpha D manno heptose 7 phosphate aldose ketose isomerase, EC 5.3.1.28
   Sedoheptulose 7-phosphate <-> (5R)-5-[(1R)-1-hydroxy-2-(phosphonatooxy)ethyl]-alpha-D-lyxopyranose  (cytosol)
   Genes: Lelliottia_amnigena_S10_bc10__testmultiplegenomes.RAST.CDS.3769

Genes: Lelliottia_amnigena_S10_bc10__testmultiplegenomes.RAST.CDS.445, Lelliottia_amnigena_S10_bc10__testmultiplegenomes.RAST.CDS.2196, Lelliottia_amnigena_S10_bc10__testmultiplegenomes.RAST.CDS.4506, Lelliottia_amnigena_S10_bc10__testmultiplegenomes.RAST.CDS.3997, Lelliottia_amnigena_S10_bc10__testmultiplegenomes.RAST.CDS.3629, Lelliottia_amnigena_S10_bc10__testmultiplegenomes.RAST.CDS.3723, Lelliottia_amnigena_S10_bc10__testmultiplegenomes.RAST.CDS.4502, Lelliottia_amnigena_S10_bc10__testmultiplegenomes.RAST.CDS.2984, Lelliottia_amnigena_S10_bc10__testmultiplegenomes.RAST.CDS.2985, Lelliottia_amnigena_S10_bc10__testmultiplegenomes.RAST.CDS.2997, Lelliottia_amnigena_S10_bc10__testmultiplegenomes.RAST.CDS.2033, Lelliottia_amnigena_S10_bc10__testmultiplegenomes.RAST.CDS.3769, Lelliottia_amnigena_S10_bc10__testmultiplegenomes.RAST.CDS.3748, Lelliottia_amnigena_S10_bc10__testmultiplegenomes.RAST.CDS.3720, Lelliottia_amnigena_S10_bc10__testmultiplegenomes.RAST.CDS.3722, Lelliottia_amnigena_S10_bc10__testmultiplegenomes.RAST.CDS.4718, Lelliottia_amnigena_S10_bc10__testmultiplegenomes.RAST.CDS.574, Lelliottia_amnigena_S10_bc10__testmultiplegenomes.RAST.CDS.4671